# Ribosome - Ehrlichia sp. JZT12
KEGG pathway ehj03010
Organism: Ehrlichia sp. JZT12 (Prokaryotes > Bacteria > Alphaproteobacteria > Ehrlichia)
Projected from a reference pathway through KEGG orthologs, so not all of it need apply to this organism.
Class: Genetic Information Processing > Translation

Genes
K6025_05410: 23S ribosomal RNA [K01980]
K6025_04345: 30S ribosomal protein S1 [K02945]
rpsB (K6025_03810): (GenBank) 30S ribosomal protein S2 [K02967]
rpsC (K6025_04280): (GenBank) 30S ribosomal protein S3 [K02982]
rpsD (K6025_01755): (GenBank) 30S ribosomal protein S4 [K02986]
rpsE (K6025_04225): (GenBank) 30S ribosomal protein S5 [K02988]
rpsF (K6025_04740): (GenBank) 30S ribosomal protein S6 [K02990]
rpsG (K6025_01565): (GenBank) 30S ribosomal protein S7 [K02992]
rpsI (K6025_01355): (GenBank) 30S ribosomal protein S9 [K02996]
rpsK (K6025_04200): (GenBank) 30S ribosomal protein S11 [K02948]
rpsL (K6025_01560): (GenBank) 30S ribosomal protein S12 [K02950]
rpsM (K6025_04205): (GenBank) 30S ribosomal protein S13 [K02952]
rpsN (K6025_04245): (GenBank) 30S ribosomal protein S14 [K02954]
rpsO (K6025_02530): (GenBank) 30S ribosomal protein S15 [K02956]
rpsP (K6025_05545): (GenBank) 30S ribosomal protein S16 [K02959]
rpsQ (K6025_04265): (GenBank) 30S ribosomal protein S17 [K02961]
rpsR (K6025_04735): (GenBank) 30S ribosomal protein S18 [K02963]
rpsS (K6025_04290): (GenBank) 30S ribosomal protein S19 [K02965]
rpsT (K6025_00510): (GenBank) 30S ribosomal protein S20 [K02968]
rpsU (K6025_01505): (GenBank) 30S ribosomal protein S21 [K02970]
rplA (K6025_01600): (GenBank) 50S ribosomal protein L1 [K02863]
rplB (K6025_04295): (GenBank) 50S ribosomal protein L2 [K02886]
rplC (K6025_04310): (GenBank) 50S ribosomal protein L3 [K02906]
rplD (K6025_04305): (GenBank) 50S ribosomal protein L4 [K02926]
rplE (K6025_04250): (GenBank) 50S ribosomal protein L5 [K02931]
rplF (K6025_04235): (GenBank) 50S ribosomal protein L6 [K02933]
rplK (K6025_01595): (GenBank) 50S ribosomal protein L11 [K02867]
rplL (K6025_01610): (GenBank) 50S ribosomal protein L7/L12 [K02935]
rplM (K6025_01350): (GenBank) 50S ribosomal protein L13 [K02871]
rplO (K6025_04220): (GenBank) 50S ribosomal protein L15 [K02876]
rplP (K6025_04275): (GenBank) 50S ribosomal protein L16 [K02878]
rplQ (K6025_04190): (GenBank) 50S ribosomal protein L17 [K02879]
rplR (K6025_04230): (GenBank) 50S ribosomal protein L18 [K02881]
rplS (K6025_00805): (GenBank) 50S ribosomal protein L19 [K02884]
rplT (K6025_05520): (GenBank) 50S ribosomal protein L20 [K02887]
rplU (K6025_03660): (GenBank) 50S ribosomal protein L21 [K02888]
rplV (K6025_04285): (GenBank) 50S ribosomal protein L22 [K02890]
K6025_04300: 50S ribosomal protein L23 [K02892]
rplX (K6025_04255): (GenBank) 50S ribosomal protein L24 [K02895]
K6025_00140: 50S ribosomal protein L25/general stress protein Ctc [K02897]
rpmA (K6025_03655): (GenBank) 50S ribosomal protein L27 [K02899]
rpmB (K6025_03960): (GenBank) 50S ribosomal protein L28 [K02902]
rpmC (K6025_04270): (GenBank) 50S ribosomal protein L29 [K02904]
rpmE (K6025_05395): (GenBank) 50S ribosomal protein L31 [K02909]
rpmF (K6025_04130): (GenBank) 50S ribosomal protein L32 [K02911]
rpmG (K6025_01935): (GenBank) 50S ribosomal protein L33 [K02913]
rpmH (K6025_04165): (GenBank) 50S ribosomal protein L34 [K02914]
rpmI (K6025_05515): (GenBank) 50S ribosomal protein L35 [K02916]
ykgO (K6025_03060): (GenBank) type B 50S ribosomal protein L36 [K02919]
